Organism: Arcobacter arenosus. Proteins placed by automatic annotation (unreviewed entries).

Sub-pathway: IMP from 5-formamido-1-(5-phospho-D-ribosyl)imidazole-4-carboxamide
Step 1 of 1: IMP cyclohydrolase (EC 3.5.4.10); phosphoribosylaminoimidazolecarboxamide formyltransferase (EC 2.1.2.3). Genes: purH (FDK22_11670, A0A5R8XZM7)
  IMP + H2O = 5-formamido-1-(5-phospho-D-ribosyl)imidazole-4-carboxamide [RHEA:18445]
  (6R)-10-formyltetrahydrofolate + 5-amino-1-(5-phospho-beta-D-ribosyl)imidazole-4-carboxamide = 5-formamido-1-(5-phospho-D-ribosyl)imidazole-4-carboxamide + (6S)-5,6,7,8-tetrahydrofolate [RHEA:22192]

Sub-pathway: N(1)-(5-phospho-D-ribosyl)glycinamide from 5-phospho-alpha-D-ribose 1-diphosphate
Step 1 of 2: amidophosphoribosyltransferase (EC 2.4.2.14). Genes: purF (FDK22_04355, A0A5R8Y617)
  5-phospho-beta-D-ribosylamine + L-glutamate + diphosphate = 5-phospho-alpha-D-ribose 1-diphosphate + L-glutamine + H2O [RHEA:14905]
Step 2 of 2: phosphoribosylamine--glycine ligase (EC 6.3.4.13). Genes: purD (FDK22_14495, A0A5R8XY16)
  5-phospho-beta-D-ribosylamine + glycine + ATP = N(1)-(5-phospho-beta-D-ribosyl)glycinamide + ADP + phosphate + H(+) [RHEA:17453]

Sub-pathway: N(2)-formyl-N(1)-(5-phospho-D-ribosyl)glycinamide from N(1)-(5-phospho-D-ribosyl)glycinamide (10-formyl THF route)
Step 1 of 1: phosphoribosylglycinamide formyltransferase 1 (EC 2.1.2.2). Genes: purN (FDK22_04895, A0A5R8Y1Q7)
  N(1)-(5-phospho-beta-D-ribosyl)glycinamide + (6R)-10-formyltetrahydrofolate = N(2)-formyl-N(1)-(5-phospho-beta-D-ribosyl)glycinamide + (6S)-5,6,7,8-tetrahydrofolate + H(+) [RHEA:15053]

Sub-pathway: N(2)-formyl-N(1)-(5-phospho-D-ribosyl)glycinamide from N(1)-(5-phospho-D-ribosyl)glycinamide (formate route)
Step 1 of 1: phosphoribosylglycinamide formyltransferase 2 (EC 6.3.1.21). Genes: purT (FDK22_06090, A0A5R8Y285)
  N(1)-(5-phospho-beta-D-ribosyl)glycinamide + formate + ATP = N(2)-formyl-N(1)-(5-phospho-beta-D-ribosyl)glycinamide + ADP + phosphate + H(+) [RHEA:24829]

Sub-pathway: 5-amino-1-(5-phospho-D-ribosyl)imidazole from N(2)-formyl-N(1)-(5-phospho-D-ribosyl)glycinamide
Step 1 of 2: phosphoribosylformylglycinamidine synthase (EC 6.3.5.3). Genes: purL (FDK22_11710, A0A5R8XYF1), purS (FDK22_06920, A0A5R8Y2U1)
  N(2)-formyl-N(1)-(5-phospho-beta-D-ribosyl)glycinamide + L-glutamine + ATP + H2O = 2-formamido-N(1)-(5-O-phospho-beta-D-ribosyl)acetamidine + L-glutamate + ADP + phosphate + H(+) [RHEA:17129]
Step 1 of 2: phosphoribosylformylglycinamidine synthase (EC 6.3.5.3); glutaminase (EC 3.5.1.2). Genes: purQ (FDK22_06925, A0A5R8Y2S2)
  N(2)-formyl-N(1)-(5-phospho-beta-D-ribosyl)glycinamide + L-glutamine + ATP + H2O = 2-formamido-N(1)-(5-O-phospho-beta-D-ribosyl)acetamidine + L-glutamate + ADP + phosphate + H(+) [RHEA:17129]
  L-glutamine + H2O = L-glutamate + NH4(+) [RHEA:15889]
Step 2 of 2: phosphoribosylformylglycinamidine cyclo-ligase (EC 6.3.3.1). Genes: purM (FDK22_06115, A0A5R8Y2D8)
  2-formamido-N(1)-(5-O-phospho-beta-D-ribosyl)acetamidine + ATP = 5-amino-1-(5-phospho-beta-D-ribosyl)imidazole + ADP + phosphate + H(+) [RHEA:23032]

Sub-pathway: 5-amino-1-(5-phospho-D-ribosyl)imidazole-4-carboxylate from 5-amino-1-(5-phospho-D-ribosyl)imidazole (N5-CAIR route)
Step 1 of 2: 5-(carboxyamino)imidazole ribonucleotide synthase (EC 6.3.4.18). Genes: purK (FDK22_14190, A0A5R8XY73)
  5-amino-1-(5-phospho-beta-D-ribosyl)imidazole + hydrogencarbonate + ATP = 5-carboxyamino-1-(5-phospho-D-ribosyl)imidazole + ADP + phosphate + 2 H(+) [RHEA:19317]
Step 2 of 2: 5-(carboxyamino)imidazole ribonucleotide mutase (EC 5.4.99.18). Genes: purE (FDK22_14185, A0A5R8XYG6), purE (FDK22_12360, A0A5R8XZY2)
  5-carboxyamino-1-(5-phospho-D-ribosyl)imidazole + H(+) = 5-amino-1-(5-phospho-D-ribosyl)imidazole-4-carboxylate [RHEA:13193]

Sub-pathway: 5-amino-1-(5-phospho-D-ribosyl)imidazole-4-carboxamide from 5-amino-1-(5-phospho-D-ribosyl)imidazole-4-carboxylate
Step 1 of 2: phosphoribosylaminoimidazolesuccinocarboxamide synthase (EC 6.3.2.6). Genes: FDK22_06915 (A0A5R8Y2T0)
  5-amino-1-(5-phospho-D-ribosyl)imidazole-4-carboxylate + L-aspartate + ATP = (2S)-2-[5-amino-1-(5-phospho-beta-D-ribosyl)imidazole-4-carboxamido]succinate + ADP + phosphate + 2 H(+) [RHEA:22628]
Step 2 of 2: adenylosuccinate lyase (EC 4.3.2.2). Genes: FDK22_05525 (A0A5R8Y394)
  (2S)-2-[5-amino-1-(5-phospho-beta-D-ribosyl)imidazole-4-carboxamido]succinate = 5-amino-1-(5-phospho-beta-D-ribosyl)imidazole-4-carboxamide + fumarate [RHEA:23920]
  N(6)-(1,2-dicarboxyethyl)-AMP = fumarate + AMP [RHEA:16853]

Sub-pathway: formate from 10-formyl-5,6,7,8-tetrahydrofolate
Step 1 of 1: formyltetrahydrofolate deformylase (EC 3.5.1.10). Genes: purU (FDK22_13455, A0A5R8XYT0)
  (6R)-10-formyltetrahydrofolate + H2O = (6S)-5,6,7,8-tetrahydrofolate + formate + H(+) [RHEA:19833]

Pathway: IMP biosynthesis via de novo pathway (purine metabolism) in Arcobacter arenosus.
